L-isoleucine biosynthesis in Psychroflexus gondwanensis ACAM 44

Class: Amino-acid biosynthesis. Proteins placed by automatic annotation (unreviewed entries).

Sub-pathway: 2-oxobutanoate from L-threonine
Step 1 of 1: threonine ammonia-lyase (EC 4.3.1.19). Genes: ilvA (pgond44_01843, N1WQ43)
  L-threonine = 2-oxobutanoate + NH4(+) [RHEA:22108]

Sub-pathway: L-isoleucine from 2-oxobutanoate
Step 1 of 4: acetolactate synthase (EC 2.2.1.6). Genes: pgond44_01833 (N1WZ86), pgond44_01828 (N1X2X1)
  2 pyruvate + H(+) = (2S)-2-acetolactate + CO2 [RHEA:25249]
Step 2 of 4: ketol-acid reductoisomerase (NADP(+)) (EC 1.1.1.86); ketol-acid reductoisomerase [NAD(P)(+)] (EC 1.1.1.383). Genes: ilvC (pgond44_01838, N1WTQ6)
  (2R)-2,3-dihydroxy-3-methylbutanoate + NADP(+) = (2S)-2-acetolactate + NADPH + H(+) [RHEA:22068]
  (2R,3R)-2,3-dihydroxy-3-methylpentanoate + NADP(+) = (S)-2-ethyl-2-hydroxy-3-oxobutanoate + NADPH + H(+) [RHEA:13493]
Step 3 of 4: dihydroxy-acid dehydratase (EC 4.2.1.9). Genes: ilvD (pgond44_01823, N1WYY2)
  (2R)-2,3-dihydroxy-3-methylbutanoate = 3-methyl-2-oxobutanoate + H2O [RHEA:24809]
  (2R,3R)-2,3-dihydroxy-3-methylpentanoate = (S)-3-methyl-2-oxopentanoate + H2O [RHEA:27694]
Step 4 of 4: branched-chain-amino-acid transaminase (EC 2.6.1.42). Genes: pgond44_09741 (N1WUN5)
  L-isoleucine + 2-oxoglutarate = (S)-3-methyl-2-oxopentanoate + L-glutamate [RHEA:24801]
  L-valine + 2-oxoglutarate = 3-methyl-2-oxobutanoate + L-glutamate [RHEA:24813]
  L-leucine + 2-oxoglutarate = 4-methyl-2-oxopentanoate + L-glutamate [RHEA:18321]
